Biosynthesis of unsaturated fatty acids - Microcella daejeonensis
KEGG pathway mdb01040
Organism: Microcella daejeonensis (Prokaryotes > Bacteria > Actinomycetota > Microcella)
Derived from the reference map by orthology, which does not show that the pathway is active here.
Class: Metabolism > Lipid metabolism

Reactions
(6Z,9Z,12Z,15Z,18Z,21Z)-Tetracosahexaenoyl-CoA => (2E,6Z,9Z,12Z,15Z,18Z,21Z)-Tetracosaheptaenoyl-CoA. (6Z,9Z,12Z,15Z,18Z,21Z)-Tetracosahexaenoyl-CoA + Oxygen <=> (2E,6Z,9Z,12Z,15Z,18Z,21Z)-Tetracosaheptaenoyl-CoA + Hydrogen peroxide (R07934, EC 1.3.3.6). Catalysed by acyl-CoA oxidase: OVN18_03830.
(6Z,9Z,12Z,15Z,18Z)-Tetracosapentaenoyl-CoA => (2E,6Z,9Z,12Z,15Z,18Z)-Tetracosahexaenoyl-CoA. (6Z,9Z,12Z,15Z,18Z)-Tetracosapentaenoyl-CoA + Oxygen <=> (2E,6Z,9Z,12Z,15Z,18Z)-Tetracosahexaenoyl-CoA + Hydrogen peroxide (R07950, EC 1.3.3.6). Catalysed by acyl-CoA oxidase: OVN18_03830.
Palmitoyl-CoA => Hexadecanoic acid. Palmitoyl-CoA + H2O <=> CoA + Hexadecanoic acid (R01274, EC 3.1.2.20). Catalysed by acyl-CoA thioesterase II: OVN18_09870.
